RNA biosynthesis > organelle machinery > RNA polymerase activities > plastid-encoded RNA polymerase (PEP) complex > essential co-factor components > component PAP12/TAC7
Lotus japonicus, MapMan bin assignment (MapMan store resource 543)

Identifier: 15.6.1.2.2.12
Parent bin: RNA biosynthesis > organelle machinery > RNA polymerase activities > plastid-encoded RNA polymerase (PEP) complex > essential co-factor components

Genes assigned to this bin (1):
- lotjagi1g1v0288100
